A KEGG organism pathway
Organism: Planococcus shenhongbingii (Prokaryotes > Bacteria > Bacilli > Planococcus)
Projected from a reference pathway through KEGG orthologs, so not all of it need apply to this organism.
Only part of this genome's gene assignments is listed here.

Reactions
1-Acyl-sn-glycerol 3-phosphate => Phosphatidate. Phosphatidate + CoA <=> 1-Acyl-sn-glycerol 3-phosphate + Acyl-CoA (R02241, EC 2.3.1.51). Catalysed by 1-acyl-sn-glycerol-3-phosphate acyltransferase: QWY16_11560, QWY16_12115.
Glycerol => sn-Glycerol 3-phosphate. ATP + Glycerol <=> ADP + sn-Glycerol 3-phosphate (R00847, EC 2.7.1.30). Catalysed by glycerol kinase: glpK (QWY16_14625).
Acyl phosphate + sn-Glycerol 3-phosphate => 1-Acyl-sn-glycerol 3-phosphate. Acyl phosphate + sn-Glycerol 3-phosphate <=> 1-Acyl-sn-glycerol 3-phosphate + Orthophosphate (R12241, EC 2.3.1.275). Catalysed by acyl phosphate:glycerol-3-phosphate acyltransferase: plsY (QWY16_08880), QWY16_16105.
1,2-Diacyl-sn-glycerol => Phosphatidate. ATP + 1,2-Diacyl-sn-glycerol <=> ADP + Phosphatidate (R02240, EC 2.7.1.107). Catalysed by diacylglycerol kinase (ATP): QWY16_05150.
Diglucosyldiacylglycerol => Glycerophosphoglycoglycerolipid. Phosphatidylglycerol + Diglucosyldiacylglycerol <=> 1,2-Diacyl-sn-glycerol + Glycerophosphoglycoglycerolipid (R05081, EC 2.7.8.20). Catalysed by lipoteichoic acid synthase: QWY16_04040, QWY16_08465.
alpha-Kojibiosyldiacylglycerol => Glycerophosphoglycoglycerolipid. Phosphatidylglycerol + alpha-Kojibiosyldiacylglycerol <=> 1,2-Diacyl-sn-glycerol + Glycerophosphoglycoglycerolipid (R10849, EC 2.7.8.20). Catalysed by lipoteichoic acid synthase: QWY16_04040, QWY16_08465.
D-Glyceraldehyde <=> D-Glycerate. D-Glyceraldehyde + NAD+ + H2O <=> D-Glycerate + NADH + H+ (R01752, EC 1.2.1.3). Catalysed by aldehyde dehydrogenase (NAD+): QWY16_13645.
D-Glycerate => 2-Phospho-D-glycerate. D-Glycerate + ATP <=> 2-Phospho-D-glycerate + ADP (R08572, EC 2.7.1.165). Catalysed by glycerate 2-kinase: QWY16_10725, QWY16_17745, QWY16_19055.
Acyl-[acyl-carrier protein] => Acyl phosphate. Acyl-[acyl-carrier protein] + Orthophosphate <=> Acyl phosphate + Acyl-carrier protein (R12240, EC 2.3.1.274). Catalysed by phosphate acyltransferase: plsX (QWY16_12885).

Name of this pathway: Glycerolipid metabolism - Planococcus shenhongbingii
KEGG pathway pshe00561
Class: Metabolism > Lipid metabolism
